Organism: Methanosarcina horonobensis HB-1 = JCM 15518. Proteins placed by automatic annotation (unreviewed entries).

Sub-pathway: sirohydrochlorin from precorrin-2
Step 1 of 1: precorrin-2 dehydrogenase (EC 1.3.1.76). Genes: MSHOH_3651 (A0A0E3SDH1)
  precorrin-2 + NAD(+) = sirohydrochlorin + NADH + 2 H(+) [RHEA:15613]

Pathway: siroheme biosynthesis (porphyrin-containing compound metabolism) in Methanosarcina horonobensis HB-1 = JCM 15518.
